Organism: Eragrostis curvula
Source: MapMan bin assignment (PLAZA 5.0)

Genes assigned to this bin (1):
- EJB05_17768

MapMan bin: Vesicle trafficking > post-Golgi trafficking > clathrin coated vesicle (CCV) machinery > AP-4 vacuole cargo adaptor complex > large subunit beta (AP4B)
Identifier: 22.3.1.5.2
Parent bin: Vesicle trafficking > post-Golgi trafficking > clathrin coated vesicle (CCV) machinery > AP-4 vacuole cargo adaptor complex
